Tyrosine metabolism - Candidatus Arthromitus sp. SFB-rat-Yit
KEGG pathway asb00350
Organism: Candidatus Arthromitus sp. SFB-rat-Yit (Prokaryotes > Bacteria > Clostridia > Neoarthromitus)
Projected from a reference pathway through KEGG orthologs, so not all of it need apply to this organism.
Class: Metabolism > Amino acid metabolism

Reactions:
- L-Tyrosine <=> 3-(4-Hydroxyphenyl)pyruvate. L-Tyrosine + 2-Oxoglutarate <=> 3-(4-Hydroxyphenyl)pyruvate + L-Glutamate (R00734, EC 2.6.1.1). Catalysed by aspartate aminotransferase: aspB (RATSFB_0644).
- 3,4-Dihydroxyphenylethyleneglycol <=> 3,4-Dihydroxymandelaldehyde. 3,4-Dihydroxyphenylethyleneglycol + NAD+ <=> 3,4-Dihydroxymandelaldehyde + NADH + H+ (R04880, EC 1.1.1.1). Catalysed by acetaldehyde dehydrogenase / alcohol dehydrogenase: RATSFB_1172.

Compounds on the reference map, across all species:
Pyruvate; Succinate; L-Tyrosine; Fumarate; Phenol; Acetoacetate; Succinate semialdehyde; 3,4-Dihydroxy-L-phenylalanine; Tyramine; Hydroquinone; Homogentisate; L-Noradrenaline; 2,5-Dihydroxybenzoate; 4-Hydroxyphenylacetate; L-Adrenaline; 4-Coumarate; Dopaquinone; 4-Maleylacetoacetate; 3,5-Diiodo-L-tyrosine; 4-Fumarylacetoacetate; 3,4-Dihydroxyphenylacetate; 3-(4-Hydroxyphenyl)pyruvate; Maleic acid; L-Dopachrome; Thyroxine; Rosmarinate; Maleylpyruvate; N-Methyltyramine; Triiodothyronine; 3-Fumarylpyruvate; 3-Iodo-L-tyrosine; 2-Oxohept-3-enedioate; 4-Chlorophenylacetate; Dopamine; 4-Hydroxyphenylacetaldehyde; (R)-3-(4-Hydroxyphenyl)lactate; 3,4-Dihydroxyphenylacetaldehyde; 3-(3,4-Dihydroxyphenyl)pyruvate; 5-Carboxy-2-oxohept-3-enedioate; 5,6-Dihydroxyindole-2-carboxylate; 5-Carboxymethyl-2-hydroxymuconate; 3-Amino-3-(4-hydroxyphenyl)propanoate; 2-Hydroxy-5-carboxymethylmuconate semialdehyde; 4-(L-Alanin-3-yl)-2-hydroxy-cis,cis-muconate 6-semialdehyde; 5-(L-Alanin-3-yl)-2-hydroxy-cis,cis-muconate 6-semialdehyde; 4-Hydroxyphenylacetyl-CoA; 2-Hydroxy-3-(4-hydroxyphenyl)propenoate; 3,4-Dihydroxyphenylethyleneglycol; 3,4-Dihydroxymandelaldehyde; 5,6-Dihydroxyindole; Indole-5,6-quinone; 3,4-Dihydroxymandelate; 3-Methoxy-4-hydroxyphenylacetaldehyde; Homovanillate; 3-Methoxy-4-hydroxyphenylglycolaldehyde; 3-Methoxy-4-hydroxymandelate; Gentisate aldehyde; 3-Methoxytyramine; L-Metanephrine; L-Normetanephrine; 3-Hydroxyphenylacetate; 3-Methoxy-4-hydroxyphenylethyleneglycol; 4-Hydroxyphenylacetylglutamic acid; p-Hydroxyphenylacetylglycine; 2-Hydroxyhepta-2,4-dienedioate; 2-Carboxy-2,3-dihydro-5,6-dihydroxyindole; 4-Hydroxyphenylethanol; Salidroside; Stizolobate; Stizolobinate; Hordenine; 2,4-Dihydroxyhept-2-enedioate; 3,4-Dihydroxyphenylpropanoate; Cysteinyldopa; Phaeomelanin; Eumelanin; 5,6-Indolequinone-2-carboxylic acid; (R)-3-(3,4-Dihydroxyphenyl)lactate; Atromentin

Related pathways:
- Citrate cycle (TCA cycle); Phenylalanine, tyrosine and tryptophan biosynthesis; Pyruvate metabolism; Butanoate metabolism
